# Carbon fixation pathways in prokaryotes - Mycoplasma anseris
KEGG pathway mane00720
Organism: Mycoplasma anseris (Prokaryotes > Bacteria > Mycoplasmatota > Metamycoplasma)
Derived from the reference map by orthology, which does not show that the pathway is active here.
Only part of this genome's gene assignments is listed here.
Class: Metabolism > Energy metabolism

Carbon fixation is an important pathway for autotrophs living in various environments. Plants and cyanobacteria fix CO2 as organic compounds using solar energy mainly by the reductive pentose phosphate cycle (also called Calvin cycle, Calvin-Benson cycle, or Calvin-Benson-Bassham cycle). There are, at least, five additional carbon fixation pathways known to exist in autotrophic bacteria and archaea, which differ in reducing compounds, energy source, and oxygen sensitivity of enzymes. (i) The reductive citric acid cycle (Arnon-Buchanan cycle) is found in microaerophiles and anaerobes, such as green sulfur bacteria. In one complete turn of this cycle, four molecules of CO2 are fixed by the enzymes that are sensitive to oxygen, resulting in the production of one molecule of oxaloacetate, which is itself an intermediate of the cycle. (ii) The reductive acetyl-CoA pathway (Wood-Ljungdahl pathway) is found in strictly anaerobic bacteria and archaea (Proteobacteria, Planctomycetes, Spirochaetes, and Euryarchaeota), some of which are methane-forming. A bifunctional enzyme, carbon monoxide dehydrogenase/acetyl-CoA synthase, catalyzes the reactions from CO2 to CO and from CO2 to a methyl group, and then to generate acetyl-CoA. (iii) The 3-hydroxypropionate bicycle is found in some green non-sulphur bacteria of the family Chloroflexaceae. In one complete turn of this bicycle, three molecules of bicarbonate are converted into one molecule of pyruvate. In addition, this bicycle provides the secondary benefit of useful intermediates for biosynthesis: acetyl-CoA, glyoxylate, and succinyl-CoA. (iv) The hydroxypropionate-hydroxybutyrate cycle is found in aerobic Crenarchaeota, Acidianus, Metallosphaera, and Sulfolobales. Some of the intermediates and the carboxylation reactions are the same as in the 3-hydroxypropionate bicycle. One complete turn of this cycle generates two molecules of acetyl-CoA, one of which is reutilized in the the cycle and the other is removed for cell material biosynthesis. (v) The dicarboxylate-hydroxybutyrate cycle was named after its intermediates: succinate (a kind of dicarboxylate) and hydroxybutyrate. This cycle has been found only in Ignicoccus hospitals, a strictly anaerobic hyperthermophilic archaea. Recent genome study suggests that this cycle may exist in Desulfurococcales (to which Ignicoccus belongs) and Thermoproteales (a taxon close to the origin of archaea). The first half of the cycle, from acetyl-CoA to succinate-CoA, corresponds to the reductive citric acid cycle and the latter half of the cycle, from succinate-CoA to two molecules of acetyl-CoA, corresponds to the hydroxypropionate-hydroxybutyrate cycle.

## Reactions
- Acetyl phosphate <=> Acetate. ATP + Acetate <=> ADP + Acetyl phosphate (R00315, EC 2.7.2.1). Catalysed by acetate kinase: DP065_02365.
